Pyridoxal 5'-phosphate salvage in Leptospira saintgironsiae

Class: Cofactor metabolism. Proteins placed by automatic annotation (unreviewed entries).

Sub-pathway: pyridoxal 5'-phosphate from pyridoxine 5'-phosphate
Step 1 of 1: pyridoxal 5'-phosphate synthase (EC 1.4.3.5). Genes: pdxH (CH362_05860, A0A2M9YE67)
  pyridoxine 5'-phosphate + O2 = pyridoxal 5'-phosphate + H2O2 [RHEA:15149]
  pyridoxamine 5'-phosphate + O2 + H2O = pyridoxal 5'-phosphate + H2O2 + NH4(+) [RHEA:15817]
